Organism: Brachypodium distachyon
Source: MapMan bin assignment (PLAZA 5.0)

Genes assigned to this bin (2):
- LOC100835299 (F-box/LRR-repeat protein 17)
- LOC100834149 (F-box/LRR-repeat protein 17)

MapMan bin: Cell cycle organisation > cell cycle control > regulation > regulatory factor (FBL17)
Identifier: 13.1.2.5
Parent bin: Cell cycle organisation > cell cycle control > regulation
